Streptococcus salivarius KSS1
=============================

Carbohydrate-active enzymes of this genome, by CAZy family (locus or protein name [GenBank protein]).
Taxonomy ID: 1304
Lineage: cellular organisms; Bacteria; Bacillati; Bacillota; Bacilli; Lactobacillales; Streptococcaceae; Streptococcus
Glycoside Hydrolases (GH) in 29 proteins; GlycosylTransferases (GT) in 40 proteins; Carbohydrate Esterases (CE) in 3 proteins; Carbohydrate-Binding Modules (CBM) in 11 proteins

GH1
  V6T01_05060 [XMC60376.1]
  V6T01_08265 [XMC59116.1]
GH2
  V6T01_06660 [XMC58809.1]
GH13
  V6T01_06695 [XMC58816.1]
  V6T01_07670 [XMC59005.1]
GH23
  V6T01_06030 [XMC58691.1]
GH25
  V6T01_05145 [XMC60393.1]
  V6T01_03810 [XMC60135.1]
GH32
  V6T01_01760 [XMC59753.1]
  V6T01_08775 [XMC59214.1]
GH66
  V6T01_00855 [XMC59579.1]
GH68
  V6T01_01765 [XMC59754.1]
GH70
  V6T01_06825 [XMC58842.1]
  V6T01_04325 [XMC60234.1]
  V6T01_06965 [XMC58870.1]
  V6T01_04330 [XMC60235.1]
  V6T01_06815 [XMC58840.1]
  V6T01_04335 [XMC60236.1]
GH73
  V6T01_05765 [XMC58640.1]
  V6T01_04835 [XMC60333.1]
  V6T01_00710 [XMC59555.1]
  V6T01_02525 [XMC59893.1]
GH77
  V6T01_05220 (MalQ) [XMC60408.1]
GH87
  V6T01_03855 [XMC60144.1]
GHnc
  V6T01_10070 [XMC59437.1]
GT2
  V6T01_08255 [XMC59114.1]
  V6T01_07430 [XMC58959.1]
  V6T01_07400 [XMC58954.1]
  V6T01_07355 [XMC58945.1]
  V6T01_08020 [XMC59071.1]
  V6T01_04995 [XMC60363.1]
  V6T01_05000 [XMC60364.1]
  V6T01_08025 [XMC59072.1]
  V6T01_04320 [XMC60233.1]
GT2+GT4
  V6T01_07380 [XMC58950.1]
GT2+GT8
  V6T01_07040 [XMC58885.1]
GT4
  V6T01_02900 [XMC59963.1]
  V6T01_02895 [XMC59962.1]
  V6T01_08245 [XMC59112.1]
  V6T01_07360 [XMC58946.1]
  V6T01_04645 (PelF) [XMC60296.1]
  V6T01_07010 (GtfA) [XMC58879.1]
  V6T01_07370 [XMC58948.1]
  V6T01_04980 [XMC60360.1]
  V6T01_04975 [XMC60359.1]
  V6T01_02050 (GtfA) [XMC59801.1]
GT5
  V6T01_07115 (GlgA) [XMC58899.1]
GT8
  V6T01_07005 (GtfB) [XMC58878.1]
  V6T01_07410 [XMC58955.1]
  V6T01_02055 (GtfB) [XMC59802.1]
  V6T01_08250 [XMC59113.1]
  V6T01_08260 [XMC59115.1]
GT28
  V6T01_03965 [XMC60165.1]
GT35
  V6T01_05225 (GlgP) [XMC60409.1]
  V6T01_07110 [XMC58898.1]
GT51
  V6T01_01240 (Pbp1A) [XMC59653.1]
  V6T01_01130 (Pbp2A) [XMC59631.1]
  V6T01_09520 (Pbp1B) [XMC60450.1]
GT113
  V6T01_06990 [XMC58875.1]
  V6T01_05025 [XMC60369.1]
GT119
  V6T01_02465 [XMC59882.1]
GT125
  V6T01_05005 [XMC60365.1]
GTnc
  V6T01_07390 [XMC58952.1]
CE4
  V6T01_07820 [XMC59035.1]
CE9
  V6T01_02555 (NagA) [XMC59899.1]
CBM41+CBM41+CBM48+GH13
  V6T01_05155 [XMC60395.1]
CBM41+CBM48+GH13
  V6T01_07135 (PulA) (fragment) [XMC58903.1]
CBM48+GH13
  V6T01_07130 (GlgB) [XMC58902.1]
CBM50
  V6T01_03780 [XMC60129.1]
  V6T01_02190 [XMC59829.1]
  V6T01_10075 [XMC59438.1]
  V6T01_08980 [XMC59255.1]
CBM66+GH32+CBM66
  V6T01_06265 [XMC60435.1]
CBM114+CE26
  V6T01_04640 [XMC60295.1]